# ABHD13
Organism: Homo sapiens
Evidence: text mining, prediction, high-throughput screens or automatic expansion of pathway diagrams; not curated as such by hand
Identifier: Q7L211
Protein name: Protein ABHD13

Text-mined or predicted regulation:
Transcription factors without a cited paper, each regulates transcription of ABHD13: CEBPA, CTCF, FOXA1, FOXP1, GATA3, STAT1 [PAZAR, DoRothEA confidence D]; ETS1 [HOCOMOCO, PAZAR, DoRothEA confidence C]

Intercellular roles and location: intracellular, transmembrane, transmembrane predicted